Organism: Rhizoctonia solani. Proteins placed by automatic annotation (unreviewed entries).

Sub-pathway: XMP from IMP
Step 1 of 1: IMP dehydrogenase (EC 1.1.1.205). Genes: RSOLAG22IIIB_06570 (A0A0K6GFN5)
  IMP + NAD(+) + H2O = XMP + NADH + H(+) [RHEA:11708]

Pathway: XMP biosynthesis via de novo pathway (purine metabolism) in Rhizoctonia solani.
